AGORA2 Achromobacter xylosoxidans ERR2221245: Glycerophospholipid metabolism (part 2 of 2)
Organism: Achromobacter xylosoxidans ERR2221245
182 reactions and 26 genes.

91. anteisoheptadecanoyl-CDPdiacylglycerolsn-glycerol-3-phosphate 3-phosphatidyltransferase (PGSAAI17), EC 2.7.8.5
   CDP-1,2-dianteisoheptadecanoylglycerol (14-methyl-hexadecanoyl, anteiso-C17) + Glycerol 3-phosphate -> CMP + H+ + Phosphatidylglycerophosphate (14-methyl-hexadecanoyl, anteiso-C17)  (cytosol)
   Genes: ERR2221245.contigs.RAST.CDS.230

92. anteisoheptadecanoyl-Phosphatidylglycerophosphate phosphohydrolase (PGPPAI17), EC 3.1.3.27
   H2O + Phosphatidylglycerophosphate (14-methyl-hexadecanoyl, anteiso-C17) -> Phosphatidylglycerol (14-methyl-hexadecanoyl, anteiso-C17) + phosphate  (cytosol)
   Genes: ERR2221245.contigs.RAST.CDS.3521 or ERR2221245.contigs.RAST.CDS.4760

93. anteisoheptadecanoyl-CDPdiacylglycerol-serine O-phosphatidyltransferase (PSSAAI17), EC 2.7.8.8
   CDP-1,2-dianteisoheptadecanoylglycerol (14-methyl-hexadecanoyl, anteiso-C17) + L-serine -> CMP + H+ + Phosphatidylserine (14-methyl-hexadecanoyl, anteiso-C17)  (cytosol)
   Genes: ERR2221245.contigs.RAST.CDS.4676

94. anteisoheptadecanoyl-phosphatidylserine decarboxylase (PSDAI17), EC 4.1.1.65
   H+ + Phosphatidylserine (14-methyl-hexadecanoyl, anteiso-C17) -> CO2 + Phosphatidylethanolamine (14-methyl-hexadecanoyl, anteiso-C17)  (cytosol)
   Genes: ERR2221245.contigs.RAST.CDS.5661

95. isotetradecanoyl-glycerol-3-phosphate O-acyltransferase (G3PATI14), EC 2.3.1.15
   Glycerol 3-phosphate + H+ + fa1coa,Iso-C14:0 CoA Isotetradecanoyl-CoA -> 1-isotetradecanoyl-sn-glycerol 3-phosphate (12-methyl-tridecanoyl, iso-C14) + CoA  (cytosol)
   Genes: ERR2221245.contigs.RAST.CDS.4845 and ERR2221245.contigs.RAST.CDS.5411

96. isotetradecanoyl-1-acylglycerol-3-phosphate O-acyltransferase (ACOAAGPATI14), EC 2.3.1.51
   1-isotetradecanoyl-sn-glycerol 3-phosphate (12-methyl-tridecanoyl, iso-C14) + fa1coa,Iso-C14:0 CoA Isotetradecanoyl-CoA -> CoA + H+ + 1,2-diisotetradecanoyl-sn-glycerol 3-phosphate (12-methyl-tridecanoyl, iso-C14)  (cytosol)
   Genes: ERR2221245.contigs.RAST.CDS.41 or ERR2221245.contigs.RAST.CDS.2366

97. isotetradecanoyl-phosphatidate cytidylyltransferase (DASYNI14), EC 2.7.7.41
   CTP + H+ + 1,2-diisotetradecanoyl-sn-glycerol 3-phosphate (12-methyl-tridecanoyl, iso-C14) -> CDP-1,2-diisotetradecanoylglycerol (12-methyl-tridecanoyl, iso-C14) + Diphosphate  (cytosol)
   Genes: ERR2221245.contigs.RAST.CDS.5268

98. isotetradecanoyl-CDPdiacylglycerolsn-glycerol-3-phosphate 3-phosphatidyltransferase (PGSAI14), EC 2.7.8.5
   CDP-1,2-diisotetradecanoylglycerol (12-methyl-tridecanoyl, iso-C14) + Glycerol 3-phosphate -> CMP + H+ + Phosphatidylglycerophosphate (12-methyltridecanoyl, iso-C14)  (cytosol)
   Genes: ERR2221245.contigs.RAST.CDS.230

99. isotetradecanoyl-Phosphatidylglycerophosphate phosphohydrolase (PGPPI14), EC 3.1.3.27
   H2O + Phosphatidylglycerophosphate (12-methyltridecanoyl, iso-C14) -> Phosphatidylglycerol (12-methyltridecanoyl, iso-C14) + phosphate  (cytosol)
   Genes: ERR2221245.contigs.RAST.CDS.3521 or ERR2221245.contigs.RAST.CDS.4760

100. isotetradecanoyl-CDPdiacylglycerol-serine O-phosphatidyltransferase (PSSAI14), EC 2.7.8.8
   CDP-1,2-diisotetradecanoylglycerol (12-methyl-tridecanoyl, iso-C14) + L-serine -> CMP + H+ + Phosphatidylserine (12-methyl-tridecanoyl, iso-C14)  (cytosol)
   Genes: ERR2221245.contigs.RAST.CDS.4676

101. isotetradecanoyl-phosphatidylserine decarboxylase (PSDI14), EC 4.1.1.65
   H+ + Phosphatidylserine (12-methyl-tridecanoyl, iso-C14) -> CO2 + Phosphatidylethanolamine (12-methyl-tridecanoyl, iso-C14)  (cytosol)
   Genes: ERR2221245.contigs.RAST.CDS.5661

102. isopentadecanoyl-glycerol-3-phosphate O-acyltransferase (G3PATI15), EC 2.3.1.15
   Glycerol 3-phosphate + H+ + fa3coa,Iso-C15:0 CoA Isopentadecanoyl-CoA -> 1-isopentadecanoyl-sn-glycerol 3-phosphate (13-methyl-tetradecanoyl, iso-C15) + CoA  (cytosol)
   Genes: ERR2221245.contigs.RAST.CDS.5411 and ERR2221245.contigs.RAST.CDS.4845

103. isopentadecanoyl-1-acylglycerol-3-phosphate O-acyltransferase (ACOAAGPATI15), EC 2.3.1.51
   1-isopentadecanoyl-sn-glycerol 3-phosphate (13-methyl-tetradecanoyl, iso-C15) + fa3coa,Iso-C15:0 CoA Isopentadecanoyl-CoA -> CoA + H+ + 1,2-diisopentadecanoyl-sn-glycerol 3-phosphate (13-methyl-tetradecanoyl, iso-C15)  (cytosol)
   Genes: ERR2221245.contigs.RAST.CDS.41 or ERR2221245.contigs.RAST.CDS.2366

104. isopentadecanoyl-phosphatidate cytidylyltransferase (DASYNI15), EC 2.7.7.41
   CTP + H+ + 1,2-diisopentadecanoyl-sn-glycerol 3-phosphate (13-methyl-tetradecanoyl, iso-C15) -> CDP-1,2-diisopentadecanoylglycerol (13-methyl-tetradecanoyl, iso-C15) + Diphosphate  (cytosol)
   Genes: ERR2221245.contigs.RAST.CDS.5268

105. isopentadecanoyl-CDPdiacylglycerolsn-glycerol-3-phosphate 3-phosphatidyltransferase (PGSAI15), EC 2.7.8.5
   CDP-1,2-diisopentadecanoylglycerol (13-methyl-tetradecanoyl, iso-C15) + Glycerol 3-phosphate -> CMP + H+ + Phosphatidylglycerophosphate (13-methyltetradecanoyl, iso-C15)  (cytosol)
   Genes: ERR2221245.contigs.RAST.CDS.230

106. isopentadecanoyl-Phosphatidylglycerophosphate phosphohydrolase (PGPPI15), EC 3.1.3.27
   H2O + Phosphatidylglycerophosphate (13-methyltetradecanoyl, iso-C15) -> Phosphatidylglycerol (13-methyltetradecanoyl, iso-C15) + phosphate  (cytosol)
   Genes: ERR2221245.contigs.RAST.CDS.3521 or ERR2221245.contigs.RAST.CDS.4760

107. isopentadecanoyl-CDPdiacylglycerol-serine O-phosphatidyltransferase (PSSAI15), EC 2.7.8.8
   CDP-1,2-diisopentadecanoylglycerol (13-methyl-tetradecanoyl, iso-C15) + L-serine -> CMP + H+ + Phosphatidylserine (13-methyl-tetradecanoyl, iso-C15)  (cytosol)
   Genes: ERR2221245.contigs.RAST.CDS.4676

108. isopentadecanoyl-phosphatidylserine decarboxylase (PSDI15), EC 4.1.1.65
   H+ + Phosphatidylserine (13-methyl-tetradecanoyl, iso-C15) -> CO2 + Phosphatidylethanolamine (13-methyl-tetradecanoyl, iso-C15)  (cytosol)
   Genes: ERR2221245.contigs.RAST.CDS.5661

109. isohexadecanoyl-glycerol-3-phosphate O-acyltransferase (G3PATI16), EC 2.3.1.15
   Glycerol 3-phosphate + H+ + fa6coa,Iso-C16:0 CoA Isohexadecanoyl-CoA -> 1-isohexadecanoyl-sn-glycerol 3-phosphate (14-methyl-pentadecanoyl, iso-C16) + CoA  (cytosol)
   Genes: ERR2221245.contigs.RAST.CDS.5411 and ERR2221245.contigs.RAST.CDS.4845

110. isohexadecanoyl-1-acylglycerol-3-phosphate O-acyltransferase (ACOAAGPATI16), EC 2.3.1.51
   1-isohexadecanoyl-sn-glycerol 3-phosphate (14-methyl-pentadecanoyl, iso-C16) + fa6coa,Iso-C16:0 CoA Isohexadecanoyl-CoA -> CoA + H+ + 1,2-diisohexadecanoyl-sn-glycerol 3-phosphate (14-methyl-pentadecanoyl, iso-C16)  (cytosol)
   Genes: ERR2221245.contigs.RAST.CDS.2366 or ERR2221245.contigs.RAST.CDS.41

111. isohexadecanoyl-phosphatidate cytidylyltransferase (DASYNI16), EC 2.7.7.41
   CTP + H+ + 1,2-diisohexadecanoyl-sn-glycerol 3-phosphate (14-methyl-pentadecanoyl, iso-C16) -> CDP-1,2-diisohexadecanoylglycerol (14-methyl-pentadecanoyl, iso-C16) + Diphosphate  (cytosol)
   Genes: ERR2221245.contigs.RAST.CDS.5268

112. isohexadecanoyl-CDPdiacylglycerolsn-glycerol-3-phosphate 3-phosphatidyltransferase (PGSAI16), EC 2.7.8.5
   CDP-1,2-diisohexadecanoylglycerol (14-methyl-pentadecanoyl, iso-C16) + Glycerol 3-phosphate -> CMP + H+ + Phosphatidylglycerophosphate (14-methylpentadecanoyl, iso-C16)  (cytosol)
   Genes: ERR2221245.contigs.RAST.CDS.230

113. isohexadecanoyl-Phosphatidylglycerophosphate phosphohydrolase (PGPPI16), EC 3.1.3.27
   H2O + Phosphatidylglycerophosphate (14-methylpentadecanoyl, iso-C16) -> Phosphatidylglycerol (14-methylpentadecanoyl, iso-C16) + phosphate  (cytosol)
   Genes: ERR2221245.contigs.RAST.CDS.3521 or ERR2221245.contigs.RAST.CDS.4760

114. isohexadecanoyl-CDPdiacylglycerol-serine O-phosphatidyltransferase (PSSAI16), EC 2.7.8.8
   CDP-1,2-diisohexadecanoylglycerol (14-methyl-pentadecanoyl, iso-C16) + L-serine -> CMP + H+ + Phosphatidylserine (14-methyl-pentadecanoyl, iso-C16)  (cytosol)
   Genes: ERR2221245.contigs.RAST.CDS.4676

115. isohexadecanoyl-phosphatidylserine decarboxylase (PSDI16), EC 4.1.1.65
   H+ + Phosphatidylserine (14-methyl-pentadecanoyl, iso-C16) -> CO2 + Phosphatidylethanolamine (14-methyl-pentadecanoyl, iso-C16)  (cytosol)
   Genes: ERR2221245.contigs.RAST.CDS.5661

116. isoheptadecanoyl-glycerol-3-phosphate O-acyltransferase (G3PATI17), EC 2.3.1.15
   Glycerol 3-phosphate + fa11coa, Iso-C17:0 CoA Isoheptadecanoyl-CoA -> 1-isoheptadecanoyl-sn-glycerol 3-phosphate (15-methyl-hexadecanoyl, iso-C17) + CoA  (cytosol)
   Genes: ERR2221245.contigs.RAST.CDS.5411 and ERR2221245.contigs.RAST.CDS.4845

117. isoheptadecanoyl-1-acylglycerol-3-phosphate O-acyltransferase (ACOAAGPATI17), EC 2.3.1.51
   1-isoheptadecanoyl-sn-glycerol 3-phosphate (15-methyl-hexadecanoyl, iso-C17) + fa11coa, Iso-C17:0 CoA Isoheptadecanoyl-CoA -> CoA + 1,2-diisoheptadecanoyl-sn-glycerol 3-phosphate (15-methyl-hexadecanoyl, iso-C17)  (cytosol)
   Genes: ERR2221245.contigs.RAST.CDS.41 or ERR2221245.contigs.RAST.CDS.2366

118. isoheptadecanoyl-phosphatidate cytidylyltransferase (DASYNI17), EC 2.7.7.41
   CTP + H+ + 1,2-diisoheptadecanoyl-sn-glycerol 3-phosphate (15-methyl-hexadecanoyl, iso-C17) -> CDP-1,2-diisoheptadecanoylglycerol (15-methyl-hexadecanoyl, iso-C17) + Diphosphate  (cytosol)
   Genes: ERR2221245.contigs.RAST.CDS.5268

119. isoheptadecanoyl-CDPdiacylglycerolsn-glycerol-3-phosphate 3-phosphatidyltransferase (PGSAI17), EC 2.7.8.5
   CDP-1,2-diisoheptadecanoylglycerol (15-methyl-hexadecanoyl, iso-C17) + Glycerol 3-phosphate -> CMP + H+ + Phosphatidylglycerophosphate (15-methyl-hexadecanoyl, iso-C17)  (cytosol)
   Genes: ERR2221245.contigs.RAST.CDS.230

120. isoheptadecanoyl-Phosphatidylglycerophosphate phosphohydrolase (PGPPI17), EC 3.1.3.27
   H2O + Phosphatidylglycerophosphate (15-methyl-hexadecanoyl, iso-C17) -> Phosphatidylglycerol (15-methyl-hexadecanoyl, iso-C17) + phosphate  (cytosol)
   Genes: ERR2221245.contigs.RAST.CDS.3521 or ERR2221245.contigs.RAST.CDS.4760

121. isoheptadecanoyl-CDPdiacylglycerol-serine O-phosphatidyltransferase (PSSAI17), EC 2.7.8.8
   CDP-1,2-diisoheptadecanoylglycerol (15-methyl-hexadecanoyl, iso-C17) + L-serine -> CMP + H+ + Phosphatidylserine (15-methyl-hexadecanoyl, iso-C17)  (cytosol)
   Genes: ERR2221245.contigs.RAST.CDS.4676

122. isoheptadecanoyl-phosphatidylserine decarboxylase (PSDI17), EC 4.1.1.65
   H+ + Phosphatidylserine (15-methyl-hexadecanoyl, iso-C17) -> CO2 + Phosphatidylethanolamine (15-methyl-hexadecanoyl, iso-C17)  (cytosol)
   Genes: ERR2221245.contigs.RAST.CDS.5661

123. Glycerol-3-Phosphate Dehydrogenase (NAD) (G3PD1), EC 1.1.1.94
   Glycerol 3-phosphate + NAD+ <-> Dihydroxyacetone phosphate + H+ + NADH  (cytosol)
   Genes: ERR2221245.contigs.RAST.CDS.3161

124. Alkaline Phosphatase (ALKP), EC 3.1.3.1
   Dihydroxyacetone phosphate + H2O -> glycerone + phosphate  (cytosol)
   Genes: ERR2221245.contigs.RAST.CDS.640

125. glycerol-3-phosphate dehydrogenase (NADP) (G3PD2), EC 1.1.1.94
   Glycerol 3-phosphate + NADP+ -> Dihydroxyacetone phosphate + H+ + NADPH  (cytosol)
   Genes: ERR2221245.contigs.RAST.CDS.3161

126. glycerol-3-phosphate dehydrogenase (ubiquinone-8) (G3PD5), EC 1.1.99.5
   Glycerol 3-phosphate + Ubiquinone-8 -> Dihydroxyacetone phosphate + Ubiquinol-8  (cytosol)
   Genes: ERR2221245.contigs.RAST.CDS.5348

127. glycerol-3-phosphate dehydrogenase (menaquinone-8) (G3PD6), EC 1.1.99.5
   Glycerol 3-phosphate + Menaquinone 8 -> Dihydroxyacetone phosphate + Menaquinol 8  (cytosol)
   Genes: ERR2221245.contigs.RAST.CDS.5348

128. glycerol-3-phosphate dehydrogenase (demethylmenaquinone-8) (G3PD7), EC 1.1.99.5
   2-Demethylmenaquinone 8 + Glycerol 3-phosphate -> 2-Demethylmenaquinol 8 + Dihydroxyacetone phosphate  (cytosol)
   Genes: ERR2221245.contigs.RAST.CDS.5348

129. glycerol 3 phosphate dehydrogenase FAD irreversible (G3PD8i)
   FAD + Glycerol 3-phosphate -> Dihydroxyacetone phosphate + FADH2  (cytosol)
   Genes: ERR2221245.contigs.RAST.CDS.5348

130. Phosphatidylserine syntase (n-C14:0) (PSSA140), EC 2.7.8.8
   CDP-1,2-ditetradecanoylglycerol + L-serine -> CMP + H+ + phosphatidylserine (ditetradecanoyl, n-C14:0)  (cytosol)
   Genes: ERR2221245.contigs.RAST.CDS.4676

131. Phosphatidylserine decarboxylase (n-C14:0) (PSD140), EC 4.1.1.65
   H+ + phosphatidylserine (ditetradecanoyl, n-C14:0) -> CO2 + phosphatidylethanolamine (ditetradecanoyl, n-C14:0)  (cytosol)
   Genes: ERR2221245.contigs.RAST.CDS.5661

132. diacylglycerol kinase (n-C12:0) (DAGK120), EC 2.7.1.107
   1,2-Diacyl-sn-glycerol (didodecanoyl, n-C12:0) + ATP -> ADP + H+ + 1,2-didodecanoyl-sn-glycerol 3-phosphate  (cytosol)
   Genes: ERR2221245.contigs.RAST.CDS.3517

133. diacylglycerol kinase (n-C14:0) (DAGK140), EC 2.7.1.107
   1,2-Diacyl-sn-glycerol (ditetradecanoyl, n-C14:0) + ATP -> ADP + H+ + 1,2-ditetradecanoyl-sn-glycerol 3-phosphate  (cytosol)
   Genes: ERR2221245.contigs.RAST.CDS.3517

134. diacylglycerol kinase (n-C14:1) (DAGK141), EC 2.7.1.107
   1,2-Diacyl-sn-glycerol (ditetradec-7-enoyl, n-C14:1) + ATP -> ADP + H+ + 1,2-ditetradec-7-enoyl-sn-glycerol 3-phosphate  (cytosol)
   Genes: ERR2221245.contigs.RAST.CDS.3517

135. diacylglycerol kinase (n-C16:0) (DAGK160), EC 2.7.1.107
   1,2-Diacyl-sn-glycerol (dihexadecanoyl, n-C16:0) + ATP -> ADP + H+ + 1,2-dihexadecanoyl-sn-glycerol 3-phosphate  (cytosol)
   Genes: ERR2221245.contigs.RAST.CDS.3517

136. diacylglycerol kinase (n-C16:1) (DAGK161), EC 2.7.1.107
   1,2-Diacyl-sn-glycerol (dihexadec-9-enoyl, n-C16:1) + ATP -> ADP + H+ + 1,2-dihexadec-9-enoyl-sn-glycerol 3-phosphate  (cytosol)
   Genes: ERR2221245.contigs.RAST.CDS.3517

137. diacylglycerol kinase (n-C18:0) (DAGK180), EC 2.7.1.107
   1,2-Diacyl-sn-glycerol (dioctadecanoyl, n-C18:0) + ATP -> ADP + H+ + 1,2-dioctadecanoyl-sn-glycerol 3-phosphate  (cytosol)
   Genes: ERR2221245.contigs.RAST.CDS.3517

138. diacylglycerol kinase (n-C18:1) (DAGK181), EC 2.7.1.107
   1,2-Diacyl-sn-glycerol (dioctadec-11-enoyl, n-C18:1) + ATP -> ADP + H+ + 1,2-dioctadec-11-enoyl-sn-glycerol 3-phosphate  (cytosol)
   Genes: ERR2221245.contigs.RAST.CDS.3517

139. Glycerophosphodiester Phosphodiesterase (Glycerophosphocholine) (GPDDA1), EC 3.1.4.2, 3.1.4.46
   sn-Glycero-3-phosphocholine + H2O -> Choline + Glycerol 3-phosphate + H+  (cytosol)
   Genes: ERR2221245.contigs.RAST.CDS.5427

140. anteisoheptadecanoyl-Diacylglycerol kinase (IAHDGK), EC 2.7.1.107
   1,2-Dianteisoheptadecanoyl-sn-glycerol + ATP -> ADP + H+ + 1,2-dianteisoheptadecanoyl-sn-glycerol 3-phosphate (14-methyl-hexadecanoyl, anteiso-C17)  (cytosol)
   Genes: ERR2221245.contigs.RAST.CDS.3517

141. anteisopentadecanoyl-Diacylglycerol kinase (IAPDGK), EC 2.7.1.107
   1,2-Dianteisopentadecanoyl-sn-glycerol + ATP -> ADP + H+ + 1,2-dianteisopentadecanoyl-sn-glycerol 3-phosphate (12-methyl-tetradecanoyl, anteiso-C15)  (cytosol)
   Genes: ERR2221245.contigs.RAST.CDS.3517

142. isoheptadecanoyl-Diacylglycerol kinase (IHDGK), EC 2.7.1.107
   1,2-Diisoheptadecanoyl-sn-glycerol + ATP -> ADP + H+ + 1,2-diisoheptadecanoyl-sn-glycerol 3-phosphate (15-methyl-hexadecanoyl, iso-C17)  (cytosol)
   Genes: ERR2221245.contigs.RAST.CDS.3517

143. isohexadecanoyl-Diacylglycerol kinase (IHXDGK), EC 2.7.1.107
   1,2-Diisohexadecanoyl-sn-glycerol + ATP -> ADP + H+ + 1,2-diisohexadecanoyl-sn-glycerol 3-phosphate (14-methyl-pentadecanoyl, iso-C16)  (cytosol)
   Genes: ERR2221245.contigs.RAST.CDS.3517

144. isopentadecanoyl-Diacylglycerol kinase (IPDGK), EC 2.7.1.107
   1,2-Diisopentadecanoyl-sn-glycerol + ATP -> ADP + H+ + 1,2-diisopentadecanoyl-sn-glycerol 3-phosphate (13-methyl-tetradecanoyl, iso-C15)  (cytosol)
   Genes: ERR2221245.contigs.RAST.CDS.3517

145. isotetradecanoyl-Diacylglycerol kinase (ITDGK), EC 2.7.1.107
   1,2-Diisotetradecanoyl-sn-glycerol + ATP -> ADP + H+ + 1,2-diisotetradecanoyl-sn-glycerol 3-phosphate (12-methyl-tridecanoyl, iso-C14)  (cytosol)
   Genes: ERR2221245.contigs.RAST.CDS.3517

146. Lysophospholipase L1 (2-acylglycerophosphoethanolamine, n-C12:0) (LPLIPAL1E120), EC 3.1.1.5
   1-Acyl-sn-glycero-3-phosphoethanolamine (n-C12:0) + H2O -> laurate + sn-Glycero-3-phosphoethanolamine + H+  (cytosol)
   Genes: ERR2221245.contigs.RAST.CDS.3792

147. Glycerophosphodiester phosphodiesterase (Glycerophosphoethanolamine) (GPDDA2), EC 3.1.4.46
   sn-Glycero-3-phosphoethanolamine + H2O -> Ethanolamine + Glycerol 3-phosphate + H+  (cytosol)
   Genes: ERR2221245.contigs.RAST.CDS.5427

148. Lysophospholipase L1 (2-acylglycerophosphoethanolamine, n-C14:0) (LPLIPAL1E140), EC 3.1.1.5
   1-Acyl-sn-glycero-3-phosphoethanolamine (n-C14:0) + H2O -> sn-Glycero-3-phosphoethanolamine + H+ + tetradecanoate (n-C14:0)  (cytosol)
   Genes: ERR2221245.contigs.RAST.CDS.3792

149. Lysophospholipase L1 (2-acylglycerophosphoethanolamine, n-C14:1) (LPLIPAL1E141), EC 3.1.1.5
   1-Acyl-sn-glycero-3-phosphoethanolamine (n-C14:1) + H2O -> sn-Glycero-3-phosphoethanolamine + H+ + tetradecenoate (n-C14:1)  (cytosol)
   Genes: ERR2221245.contigs.RAST.CDS.3792

150. Lysophospholipase L1 (2-acylglycerophosphoethanolamine, n-C16:0) (LPLIPAL1E160), EC 3.1.1.5
   1-Acyl-sn-glycero-3-phosphoethanolamine (n-C16:0) + H2O -> sn-Glycero-3-phosphoethanolamine + H+ + Hexadecanoate (n-C16:0)  (cytosol)
   Genes: ERR2221245.contigs.RAST.CDS.3792

151. Lysophospholipase L1 (2-acylglycerophosphoethanolamine, n-C16:1) (LPLIPAL1E161), EC 3.1.1.5
   1-Acyl-sn-glycero-3-phosphoethanolamine (n-C16:1) + H2O -> sn-Glycero-3-phosphoethanolamine + H+ + Hexadecenoate (n-C16:1)  (cytosol)
   Genes: ERR2221245.contigs.RAST.CDS.3792

152. Lysophospholipase L1 (2-acylglycerophosphoethanolamine, n-C18:0) (LPLIPAL1E180), EC 3.1.1.5
   1-Acyl-sn-glycero-3-phosphoethanolamine (n-C18:0) + H2O -> sn-Glycero-3-phosphoethanolamine + H+ + octadecanoate (n-C18:0)  (cytosol)
   Genes: ERR2221245.contigs.RAST.CDS.3792

153. Lysophospholipase L1 (2-acylglycerophosphoethanolamine, n-C18:1) (LPLIPAL1E181), EC 3.1.1.5
   1-Acyl-sn-glycero-3-phosphoethanolamine (n-C18:1) + H2O -> sn-Glycero-3-phosphoethanolamine + H+ + octadecenoate (n-C18:1)  (cytosol)
   Genes: ERR2221245.contigs.RAST.CDS.3792

154. Lysophospholipase L1 (2-acylglycerophosphoglycerol, n-C12:0) (LPLIPAL1G120), EC 3.1.1.5
   1-Acyl-sn-glycero-3-phosphoglycerol (n-C12:0) + H2O -> laurate + Glycerophosphoglycerol + H+  (cytosol)
   Genes: ERR2221245.contigs.RAST.CDS.3792

155. Glycerophosphodiester phosphodiesterase (Glycerophosphoglycerol) (GPDDA4), EC 3.1.4.46
   Glycerophosphoglycerol + H2O -> Glycerol 3-phosphate + Glycerol + H+  (cytosol)
   Genes: ERR2221245.contigs.RAST.CDS.5427

156. Lysophospholipase L1 (2-acylglycerophosphoglycerol, n-C14:0) (LPLIPAL1G140), EC 3.1.1.5
   1-Acyl-sn-glycero-3-phosphoglycerol (n-C14:0) + H2O -> Glycerophosphoglycerol + H+ + tetradecanoate (n-C14:0)  (cytosol)
   Genes: ERR2221245.contigs.RAST.CDS.3792

157. Lysophospholipase L1 (2-acylglycerophosphoglycerol, n-C14:1) (LPLIPAL1G141), EC 3.1.1.5
   1-Acyl-sn-glycero-3-phosphoglycerol (n-C14:1) + H2O -> Glycerophosphoglycerol + H+ + tetradecenoate (n-C14:1)  (cytosol)
   Genes: ERR2221245.contigs.RAST.CDS.3792

158. Lysophospholipase L1 (2-acylglycerophosphoglycerol, n-C16:0) (LPLIPAL1G160), EC 3.1.1.5
   1-Acyl-sn-glycero-3-phosphoglycerol (n-C16:0) + H2O -> Glycerophosphoglycerol + H+ + Hexadecanoate (n-C16:0)  (cytosol)
   Genes: ERR2221245.contigs.RAST.CDS.3792

159. Lysophospholipase L1 (2-acylglycerophosphoglycerol, n-C16:1) (LPLIPAL1G161), EC 3.1.1.5
   1-Acyl-sn-glycero-3-phosphoglycerol (n-C16:1) + H2O -> Glycerophosphoglycerol + H+ + Hexadecenoate (n-C16:1)  (cytosol)
   Genes: ERR2221245.contigs.RAST.CDS.3792

160. Lysophospholipase L1 (2-acylglycerophosphoglycerol, n-C18:0) (LPLIPAL1G180), EC 3.1.1.5
   1-Acyl-sn-glycero-3-phosphoglycerol (n-C18:0) + H2O -> Glycerophosphoglycerol + H+ + octadecanoate (n-C18:0)  (cytosol)
   Genes: ERR2221245.contigs.RAST.CDS.3792

161. Lysophospholipase L1 (2-acylglycerophosphoglycerol, n-C18:1) (LPLIPAL1G181), EC 3.1.1.5
   1-Acyl-sn-glycero-3-phosphoglycerol (n-C18:1) + H2O -> Glycerophosphoglycerol + H+ + octadecenoate (n-C18:1)  (cytosol)
   Genes: ERR2221245.contigs.RAST.CDS.3792

162. Lysophospholipase L2 (2-acylglycerophosphotidate, n-C12:0) (LPLIPAL2A120), EC 3.1.1.5
   2-dodecanoyl-sn-glycerol 3-phosphate + H2O -> laurate + Glycerol 3-phosphate + 2 H+  (cytosol)
   Genes: ERR2221245.contigs.RAST.CDS.3792

163. Lysophospholipase L2 (2-acylglycerophosphotidate, n-C14:0) (LPLIPAL2A140), EC 3.1.1.5
   2-tetradecanoyl-sn-glycerol 3-phosphate + H2O -> Glycerol 3-phosphate + 2 H+ + tetradecanoate (n-C14:0)  (cytosol)
   Genes: ERR2221245.contigs.RAST.CDS.3792

164. Lysophospholipase L2 (2-acylglycerophosphotidate, n-C14:1) (LPLIPAL2A141), EC 3.1.1.5
   2-tetradec-7-enoyl-sn-glycerol 3-phosphate + H2O -> Glycerol 3-phosphate + 2 H+ + tetradecenoate (n-C14:1)  (cytosol)
   Genes: ERR2221245.contigs.RAST.CDS.3792

165. Lysophospholipase L2 (2-acylglycerophosphotidate, n-C16:0) (LPLIPAL2A160), EC 3.1.1.5
   2-hexadecanoyl-sn-glycerol 3-phosphate + H2O -> Glycerol 3-phosphate + 2 H+ + Hexadecanoate (n-C16:0)  (cytosol)
   Genes: ERR2221245.contigs.RAST.CDS.3792

166. Lysophospholipase L2 (2-acylglycerophosphotidate, n-C16:1) (LPLIPAL2A161), EC 3.1.1.5
   2-hexadec-9-enoyl-sn-glycerol 3-phosphate + H2O -> Glycerol 3-phosphate + 2 H+ + Hexadecenoate (n-C16:1)  (cytosol)
   Genes: ERR2221245.contigs.RAST.CDS.3792

167. Lysophospholipase L2 (2-acylglycerophosphotidate, n-C18:0) (LPLIPAL2A180), EC 3.1.1.5
   2-octadecanoyl-sn-glycerol 3-phosphate + H2O -> Glycerol 3-phosphate + 2 H+ + octadecanoate (n-C18:0)  (cytosol)
   Genes: ERR2221245.contigs.RAST.CDS.3792

168. Lysophospholipase L2 (2-acylglycerophosphotidate, n-C18:1) (LPLIPAL2A181), EC 3.1.1.5
   2-octadec-11-enoyl-sn-glycerol 3-phosphate + H2O -> Glycerol 3-phosphate + 2 H+ + octadecenoate (n-C18:1)  (cytosol)
   Genes: ERR2221245.contigs.RAST.CDS.3792

169. Lysophospholipase L2 (2-acylglycerophosphoethanolamine, n-C12:0) (LPLIPAL2E120), EC 3.1.1.5
   2-Acyl-sn-glycero-3-phosphoethanolamine (n-C12:0) + H2O -> laurate + sn-Glycero-3-phosphoethanolamine + H+  (cytosol)
   Genes: ERR2221245.contigs.RAST.CDS.3792

170. Lysophospholipase L2 (2-acylglycerophosphoethanolamine, n-C14:0) (LPLIPAL2E140), EC 3.1.1.5
   2-Acyl-sn-glycero-3-phosphoethanolamine (n-C14:0) + H2O -> sn-Glycero-3-phosphoethanolamine + H+ + tetradecanoate (n-C14:0)  (cytosol)
   Genes: ERR2221245.contigs.RAST.CDS.3792

171. Lysophospholipase L2 (2-acylglycerophosphoethanolamine, n-C14:1) (LPLIPAL2E141), EC 3.1.1.5
   2-Acyl-sn-glycero-3-phosphoethanolamine (n-C14:1) + H2O -> sn-Glycero-3-phosphoethanolamine + H+ + tetradecenoate (n-C14:1)  (cytosol)
   Genes: ERR2221245.contigs.RAST.CDS.3792

172. Lysophospholipase L2 (2-acylglycerophosphoethanolamine, n-C16:0) (LPLIPAL2E160), EC 3.1.1.5
   2-Acyl-sn-glycero-3-phosphoethanolamine (n-C16:0) + H2O -> sn-Glycero-3-phosphoethanolamine + H+ + Hexadecanoate (n-C16:0)  (cytosol)
   Genes: ERR2221245.contigs.RAST.CDS.3792

173. Lysophospholipase L2 (2-acylglycerophosphoethanolamine, n-C16:1) (LPLIPAL2E161), EC 3.1.1.5
   2-Acyl-sn-glycero-3-phosphoethanolamine (n-C16:1) + H2O -> sn-Glycero-3-phosphoethanolamine + H+ + Hexadecenoate (n-C16:1)  (cytosol)
   Genes: ERR2221245.contigs.RAST.CDS.3792

174. Lysophospholipase L2 (2-acylglycerophosphoethanolamine, n-C18:0) (LPLIPAL2E180), EC 3.1.1.5
   2-Acyl-sn-glycero-3-phosphoethanolamine (n-C18:0) + H2O -> sn-Glycero-3-phosphoethanolamine + H+ + octadecanoate (n-C18:0)  (cytosol)
   Genes: ERR2221245.contigs.RAST.CDS.3792

175. Lysophospholipase L2 (2-acylglycerophosphoethanolamine, n-C18:1) (LPLIPAL2E181), EC 3.1.1.5
   2-Acyl-sn-glycero-3-phosphoethanolamine (n-C18:1) + H2O -> sn-Glycero-3-phosphoethanolamine + H+ + octadecenoate (n-C18:1)  (cytosol)
   Genes: ERR2221245.contigs.RAST.CDS.3792

176. Lysophospholipase L2 (2-acylglycerophosphoglycerol, n-C12:0) (LPLIPAL2G120), EC 3.1.1.5
   2-Acyl-sn-glycero-3-phosphoglycerol (n-C12:0) + H2O -> laurate + Glycerophosphoglycerol + H+  (cytosol)
   Genes: ERR2221245.contigs.RAST.CDS.3792

177. Lysophospholipase L2 (2-acylglycerophosphoglycerol, n-C14:0) (LPLIPAL2G140), EC 3.1.1.5
   2-Acyl-sn-glycero-3-phosphoglycerol (n-C14:0) + H2O -> Glycerophosphoglycerol + H+ + tetradecanoate (n-C14:0)  (cytosol)
   Genes: ERR2221245.contigs.RAST.CDS.3792

178. Lysophospholipase L2 (2-acylglycerophosphoglycerol, n-C14:1) (LPLIPAL2G141), EC 3.1.1.5
   2-Acyl-sn-glycero-3-phosphoglycerol (n-C14:1) + H2O -> Glycerophosphoglycerol + H+ + tetradecenoate (n-C14:1)  (cytosol)
   Genes: ERR2221245.contigs.RAST.CDS.3792

179. Lysophospholipase L2 (2-acylglycerophosphoglycerol, n-C16:0) (LPLIPAL2G160), EC 3.1.1.5
   2-Acyl-sn-glycero-3-phosphoglycerol (n-C16:0) + H2O -> Glycerophosphoglycerol + H+ + Hexadecanoate (n-C16:0)  (cytosol)
   Genes: ERR2221245.contigs.RAST.CDS.3792

180. Lysophospholipase L2 (2-acylglycerophosphoglycerol, n-C16:1) (LPLIPAL2G161), EC 3.1.1.5
   2-Acyl-sn-glycero-3-phosphoglycerol (n-C16:1) + H2O -> Glycerophosphoglycerol + H+ + Hexadecenoate (n-C16:1)  (cytosol)
   Genes: ERR2221245.contigs.RAST.CDS.3792

181. Lysophospholipase L2 (2-acylglycerophosphoglycerol, n-C18:0) (LPLIPAL2G180), EC 3.1.1.5
   2-Acyl-sn-glycero-3-phosphoglycerol (n-C18:0) + H2O -> Glycerophosphoglycerol + H+ + octadecanoate (n-C18:0)  (cytosol)
   Genes: ERR2221245.contigs.RAST.CDS.3792

182. Lysophospholipase L2 (2-acylglycerophosphoglycerol, n-C18:1) (LPLIPAL2G181), EC 3.1.1.5
   2-Acyl-sn-glycero-3-phosphoglycerol (n-C18:1) + H2O -> Glycerophosphoglycerol + H+ + octadecenoate (n-C18:1)  (cytosol)
   Genes: ERR2221245.contigs.RAST.CDS.3792